CMP-3-deoxy-D-manno-octulosonate biosynthesis in Desulfovibrio ferrophilus

Class: Nucleotide-sugar biosynthesis. Proteins placed by automatic annotation (unreviewed entries).

Sub-pathway: CMP-3-deoxy-D-manno-octulosonate from 3-deoxy-D-manno-octulosonate and CTP
Step 1 of 1: 3-deoxy-manno-octulosonate cytidylyltransferase (EC 2.7.7.38). Genes: kdsB (DFE_1268, A0A2Z6AXL3)
  3-deoxy-alpha-D-manno-oct-2-ulosonate + CTP = CMP-3-deoxy-beta-D-manno-octulosonate + diphosphate [RHEA:23448]
